Phosphatidylinositol phosphate biosynthesis in Streptomyces paradoxus

Class: Phospholipid metabolism. Proteins placed by automatic annotation (unreviewed entries).

Member. Genes: HNR57_004269 (A0A7W9WGY8)
  1,2-di-(9Z-octadecenoyl)-sn-glycero-3-cytidine-5'-diphosphate + 1D-myo-inositol 3-phosphate = 1,2-di-(9Z-octadecenoyl)-sn-glycero-3-phospho-(1D-myo-inositol-3-phosphate) + CMP + H(+) [RHEA:61216]
  a CDP-1,2-diacyl-sn-glycerol + 1D-myo-inositol 3-phosphate = a 1,2-diacyl-sn-glycero-3-phospho-(1D-myo-inositol-3-phosphate) + CMP + H(+) [RHEA:60504]
